Nucleotide Salvage Pathway in Streptomyces caatingaensis CMAA 1322
Subsystem of EMBL GEMs Streptomyces caatingaensis CMAA 1322, a genome-scale metabolic model of Streptomyces caatingaensis CMAA 1322. It holds 111 reactions and 68 genes.
The model file names no subsystems; reactions are grouped by the subsystem or pathway that their identifiers have in BiGG, VMH, KEGG or MetaCyc, so a group may be only a fragment of its pathway.

- 2',3'-Cyclic UMP + H2O -> 3'-UMP + H+ in the periplasm. 2',3'-cyclic-nucleotide phosphodiesterase (UMP) (periplasm) (EC 3.1.4.16), encoded by WP_049715395.1.
- 3'-UMP + H2O -> Phosphate + Uridine in the periplasm. 3'-nucleotidase (UMP) (periplasm) (EC 3.1.3.6), encoded by WP_049715395.1.
- 2',3'-Cyclic CMP + H2O -> 3'-cmp + H+ in the periplasm. 2',3'-cyclic-nucleotide phosphodiesterase (CMP) (periplasm) (EC 3.1.4.16), encoded by WP_049715395.1.
- 3'-cmp + H2O -> Cytidine + Phosphate in the periplasm. 3'-nucleotidase (CMP) (periplasm) (EC 3.1.3.6), encoded by WP_049715395.1.
- 2',3'-Cyclic AMP + H2O -> 3'-AMP + H+ in the periplasm. 2',3'-cyclic-nucleotide phosphodiesterase (AMP) (periplasm) (EC 3.1.4.16), encoded by WP_049715395.1.
- 3'-AMP + H2O -> Adenosine + Phosphate in the periplasm. 3'-nucleotidase (AMP) (periplasm) (EC 3.1.3.6), encoded by WP_049715395.1.
- 2',3'-Cyclic GMP + H2O -> 3'-GMP + H+ in the periplasm. 2',3'-cyclic-nucleotide phosphodiesterase (GMP) (periplasm) (EC 3.1.4.16), encoded by WP_049715395.1.
- 3'-GMP + H2O -> Guanosine + Phosphate in the periplasm. 3'-nucleotidase (GMP) (periplasm) (EC 3.1.3.6), encoded by WP_049715395.1.
- AMP + ATP <-> 2 ADP in the cytosol. Adenylate kinase (EC 2.7.4.3), encoded by WP_049718680.1.
- AMP + GTP <-> ADP + GDP in the cytosol. Adentylate kinase (GTP) (EC 2.7.4.4), encoded by WP_049718680.1.
- 2 ATP + H+ -> P1,P4-Bis(5'-adenosyl) tetraphosphate + Diphosphate in the cytosol. Ap4A synthetase (EC 2.7.7), encoded by WP_049714535.1.
- P1,P4-Bis(5'-adenosyl) tetraphosphate + H2O -> 2 ADP + 2 H+ in the cytosol. Ap4A hydrolase (EC 3.6.1.41), encoded by WP_049714007.1 or WP_049715244.1 or WP_049719026.1.
- ATP + H+ + H2O -> ITP + Ammonium in the cytosol. ATP amine hydrolysis (spontaneous) (EC 3.5.4.18), spontaneous (no gene).
- AMP + ITP <-> ADP + IDP in the cytosol. Adentylate kinase (ITP), encoded by WP_049718680.1.
- H2O + ITP -> H+ + IDP + Phosphate in the cytosol. Nucleoside-triphosphatase (ITP) (EC 3.6.1.5), encoded by WP_049714084.1 or WP_049716861.1.
- H2O + ITP -> H+ + IMP + Diphosphate in the cytosol. Nucleoside triphosphate pyrophosphorylase (itp) (EC 3.6.1.8), encoded by WP_049713906.1 or WP_049719327.1.
- Cytosine + H+ + H2O -> Ammonium + Uracil in the cytosol. Cytosine deaminase (EC 3.5.4.1), encoded by WP_049715912.1 or WP_049718622.1.
- 5-Phospho-alpha-D-ribose 1-diphosphate + Uracil -> Diphosphate + UMP in the cytosol. Uracil phosphoribosyltransferase (EC 2.4.2.9), encoded by WP_049715914.1 or WP_049718411.1.
- H2O + UMP -> Phosphate + Uridine in the cytosol. 5'-nucleotidase (UMP) (EC 3.1.3.5), encoded by WP_049715395.1 or WP_078870892.1 or WP_078870895.1.
- ATP + Uridine -> ADP + H+ + UMP in the cytosol. Uridine kinase  ATPUridine (EC 2.7.1.48), encoded by WP_049716640.1.
- ATP + UMP <-> ADP + UDP in the cytosol. UMP kinase (EC 2.7.4.4), encoded by WP_049717406.1 or WP_049718174.1.
- GTP + Uridine -> GDP + H+ + UMP in the cytosol. Uridine kinase (GTP:Uridine) (EC 2.7.1.48), encoded by WP_049716640.1.
- ATP + CMP <-> ADP + CDP in the cytosol. Cytidylate kinase (CMP) (EC 2.7.4.25), encoded by WP_049718174.1.
- ATP + CDP <-> ADP + CTP in the cytosol. Nucleoside-diphosphate kinase (ATP:CDP) (EC 2.7.4.6), encoded by WP_049719487.1.
- CTP + H2O -> CDP + H+ + Phosphate in the cytosol. Nucleoside-triphosphatase (CTP) (EC 3.6.1.5), encoded by WP_049714084.1 or WP_049716861.1.
- CDP + Reduced thioredoxin -> DCDP + H2O + Oxidized thioredoxin in the cytosol. Ribonucleoside-diphosphate reductase (CDP) (EC 1.17.4.1), encoded by WP_049717159.1 or WP_049717229.1 or WP_049719067.1 or (WP_049716074.1 and WP_078871167.1) or (WP_049716874.1 and WP_078871285.1) or (WP_049714786.1 and WP_049716874.1 and WP_078871285.1).
- ATP + DCMP <-> ADP + DCDP in the cytosol. Cytidylate kinase (dCMP) (EC 2.7.4.25), encoded by WP_049718174.1.
- ATP + DCDP <-> ADP + DCTP in the cytosol. Nucleoside-diphosphate kinase (ATP:dCDP) (EC 2.7.4.6), encoded by WP_049719487.1.
- DCTP + H+ + H2O -> DUTP + Ammonium in the cytosol. DCTP deaminase (EC 3.5.4.13), encoded by WP_049719174.1.
- DUTP + H2O -> DUMP + H+ + Diphosphate in the cytosol. DUTP diphosphatase (EC 3.6.1.23), encoded by WP_049717114.1.
- DUMP + H2O -> Deoxyuridine + Phosphate in the cytosol. 5'-nucleotidase (dUMP) (EC 3.1.3.89), encoded by WP_049715395.1 or WP_078870892.1 or WP_078870895.1 or WP_078871196.1.
- ATP + Deoxyuridine -> ADP + DUMP + H+ in the cytosol. Deoxyuridine kinase (ATP:Deoxyuridine) (EC 2.7.1.21), encoded by WP_049717127.1.
- DUMP + 5,10-Methylenetetrahydrofolate -> 7,8-Dihydrofolate + DTMP in the cytosol. Thymidylate synthase (EC 2.1.1.45), encoded by WP_049714642.1 or WP_049717551.1.
- ATP + DTMP <-> ADP + DTDP in the cytosol. DTMP kinase (EC 2.7.4.9), encoded by WP_049715099.1 or WP_049716371.1.
- ATP + DTDP <-> ADP + DTTP in the cytosol. Nucleoside-diphosphate kinase (ATP:dTDP) (EC 2.7.4.6), encoded by WP_049719487.1.
- DTTP + H2O -> DTMP + H+ + Diphosphate in the cytosol. Nucleoside triphosphate pyrophosphorylase (dttp) (EC 3.6.1.19), encoded by WP_049713906.1.
- DTMP + H2O -> Phosphate + Thymidine in the cytosol. 5'-nucleotidase (dTMP) (EC 3.1.3.89), encoded by WP_049715395.1 or WP_078870892.1 or WP_078870895.1 or WP_078871196.1.
- ATP + Thymidine -> ADP + DTMP + H+ in the cytosol. Thymidine kinase (ATP:thymidine) (EC 2.7.1.21), encoded by WP_049717127.1.
- Phosphate + Thymidine <-> 2-Deoxy-D-ribose 1-phosphate + Thymine in the cytosol. Thymidine phosphorylase (EC 2.4.2.4), encoded by WP_049716632.1.
- Deoxyadenosine + Phosphate <-> 2-Deoxy-D-ribose 1-phosphate + Adenine in the cytosol. Purine-nucleoside phosphorylase (Deoxyadenosine) (EC 2.4.2.1), encoded by WP_049716653.1.
- Deoxyguanosine + Phosphate <-> 2-Deoxy-D-ribose 1-phosphate + Guanine in the cytosol. Purine-nucleoside phosphorylase (Deoxyguanosine) (EC 2.4.2.4), encoded by WP_049716653.1.
- Deoxyinosine + Phosphate <-> 2-Deoxy-D-ribose 1-phosphate + Hypoxanthine in the cytosol. Purine-nucleoside phosphorylase (Deoxyinosine) (EC 2.4.2.4), encoded by WP_049716653.1.
- H2O + Hypoxanthine + NAD+ -> H+ + NADH + Xanthine in the cytosol. Hypoxanthine dehydrogenase (EC 1.17.1.4), encoded by WP_049714102.1 or WP_078870864.1 or (WP_049714100.1 and WP_049717990.1 and WP_078871652.1).
- Phosphate + Xanthosine <-> Alpha-D-Ribose 1-phosphate + Xanthine in the cytosol. Purine-nucleoside phosphorylase (Xanthosine) (EC 2.4.2.1), encoded by WP_049716653.1.
- Adenosine + Phosphate <-> Adenine + Alpha-D-Ribose 1-phosphate in the cytosol. Purine-nucleoside phosphorylase (Adenosine) (EC 2.4.2.1), encoded by WP_049716653.1.
- Adenine + 5-Phospho-alpha-D-ribose 1-diphosphate -> AMP + Diphosphate in the cytosol. Adenine phosphoribosyltransferase (EC 2.4.2.8), encoded by WP_049718389.1.
- Guanosine + Phosphate <-> Guanine + Alpha-D-Ribose 1-phosphate in the cytosol. Purine-nucleoside phosphorylase (Guanosine) (EC 2.4.2.15), encoded by WP_049716653.1.
- Guanine + H+ + H2O -> Ammonium + Xanthine in the cytosol. Guanine deaminase (EC 3.5.4.3), encoded by WP_049714847.1.
- H2O + NAD+ + Xanthine -> H+ + NADH + Urate in the cytosol. Xanthine dehydrogenase (EC 1.17.1.4), encoded by WP_049714102.1 or WP_078870864.1 or (WP_049714100.1 and WP_049717990.1 and WP_078871652.1).
- 5-Phospho-alpha-D-ribose 1-diphosphate + Xanthine -> Diphosphate + Xanthosine 5'-phosphate in the cytosol. Xanthine phosphoribosyltransferase (EC 2.4.2.8), encoded by WP_049719175.1.
- H2O + Xanthosine 5'-phosphate -> Phosphate + Xanthosine in the cytosol. 5'-nucleotidase (XMP) (EC 3.1.3.5), encoded by WP_049715395.1.
- Guanine + 5-Phospho-alpha-D-ribose 1-diphosphate -> GMP + Diphosphate in the cytosol. Guanine phosphoribosyltransferase (EC 2.4.2.8), encoded by WP_004940393.1 or WP_049718389.1 or WP_049719175.1.
- ATP + GMP <-> ADP + GDP in the cytosol. Guanylate kinase (GMP:ATP) (EC 2.7.4.8), encoded by WP_078871532.1.
- GMP + H2O -> Guanosine + Phosphate in the cytosol. 5'-nucleotidase (GMP) (EC 3.1.3.5), encoded by WP_049715395.1.
- Inosine + Phosphate <-> Hypoxanthine + Alpha-D-Ribose 1-phosphate in the cytosol. Purine-nucleoside phosphorylase (Inosine) (EC 2.4.2.15), encoded by WP_049716653.1.
- Hypoxanthine + 5-Phospho-alpha-D-ribose 1-diphosphate -> IMP + Diphosphate in the cytosol. Hypoxanthine phosphoribosyltransferase (Hypoxanthine) (EC 2.4.2.8), encoded by WP_004940393.1 or WP_049719175.1.
- ATP + DUDP <-> ADP + DUTP in the cytosol. Nucleoside-diphosphate kinase (ATP:dUDP) (EC 2.7.4.6), encoded by WP_049719487.1.
- DCTP + H2O -> DCMP + H+ + Diphosphate in the cytosol. Nucleoside triphosphate pyrophosphorylase (dctp) (EC 3.6.1.65), encoded by WP_049713906.1 or WP_049717765.1 or WP_078870891.1.
- DCMP + H2O -> Deoxycytidine + Phosphate in the cytosol. 5'-nucleotidase (dCMP) (EC 3.1.3.89), encoded by WP_049715395.1 or WP_078871196.1.
- Deoxycytidine + H+ + H2O -> Deoxyuridine + Ammonium in the cytosol. Deoxycytidine deaminase (EC 3.5.4.5), no gene assigned.
- CTP + H2O -> CMP + H+ + Diphosphate in the cytosol. Nucleoside triphosphate pyrophosphorylase (ctp) (EC 3.6.1.8), encoded by WP_049713906.1 or WP_049717765.1 or WP_078870891.1.
- CTP + Reduced thioredoxin -> DCTP + H2O + Oxidized thioredoxin in the cytosol. Ribonucleoside triphosphate reductase  CTP (EC 1.17.4.2), encoded by WP_049714786.1.
- 2 GTP -> 2 Diphosphate + Cyclic diguanosine monophosphate in the cytosol. Diguanylate cyclase, encoded by WP_049714742.1 or WP_049716449.1 or WP_049716472.1 or WP_049717022.1 or WP_049717119.1 or WP_049717304.1 or WP_049718871.1 or WP_078871664.1.
- GTP + 2 H2O -> GMP + 2 H+ + 2 Phosphate in the cytosol. GTP diphosphohydrolase (EC 3.6.1.5), encoded by WP_049718390.1.
- GTP + H+ + H2O -> Ammonium + XTP in the cytosol. GTP amine hydrolysis (spontaneous), spontaneous (no gene).
- H2O + XTP -> H+ + Diphosphate + Xanthosine 5'-phosphate in the cytosol. Nucleoside triphosphate pyrophosphorylase (xtp) (EC 3.6.1.66), encoded by WP_049719327.1.
- H2O + 5-Phosphoguanylyl(3->5)guanosine -> 2 GMP + H+ in the cytosol. Linear diguanylate phosphodiesterase, no gene assigned.
- ATP + GDP <-> ADP + GTP in the cytosol. Nucleoside-diphosphate kinase (ATP:GDP) (EC 2.7.4.6), encoded by WP_049719487.1.
- ATP + UDP <-> ADP + UTP in the cytosol. Nucleoside-diphosphate kinase (ATP:UDP) (EC 2.7.4.6), encoded by WP_049719487.1.
- H2O + UTP -> H+ + Diphosphate + UMP in the cytosol. Nucleoside triphosphate pyrophosphorylase (utp) (EC 3.6.1.8), encoded by WP_049713906.1.
- Reduced thioredoxin + UTP -> DUTP + H2O + Oxidized thioredoxin in the cytosol. Ribonucleoside triphosphate reductase  UTP (EC 1.17.4.2), encoded by WP_049714786.1.
- UTP + Flavodoxin (reduced) - obsolete -> DUTP + H2O + Flavodoxin (oxidized) - obsolete in the cytosol. Ribonucleoside-triphosphate reductase (UTP) (flavodoxin), no gene assigned.
- ATP + H+ + Nicotinate D-ribonucleotide <-> Deamino-NAD+ + Diphosphate in the cytosol. Nicotinate-nucleotide adenylyltransferase (EC 2.7.7.18), encoded by WP_049715802.1.
- H2O + Xanthosine 5'-phosphate -> Phosphate + Xanthosine in the periplasm. 5'-nucleotidase (XMP) (EC 3.1.3.5), encoded by WP_049716436.1.
- H2O + IMP -> Inosine + Phosphate in the periplasm. 5'-nucleotidase (IMP) (EC 3.1.3.5), encoded by WP_049716436.1.
- H2O + UMP -> Phosphate + Uridine in the periplasm. 5'-nucleotidase (UMP) (EC 3.1.3.5), encoded by WP_049716436.1.
- DCMP + H2O -> Deoxycytidine + Phosphate in the periplasm. 5'-nucleotidase (dCMP) (EC 3.1.3.89), encoded by WP_049716436.1.
- CMP + H2O -> Cytidine + Phosphate in the cytosol. 5'-nucleotidase (CMP) (EC 3.1.3.91), encoded by WP_049715395.1.
- Cytidine + H+ + H2O -> Ammonium + Uridine in the cytosol. Cytidine deaminase (EC 3.5.4.5), encoded by WP_078871254.1.
- Cytidine + GTP -> CMP + GDP + H+ in the cytosol. Cytidine kinase (GTP) (EC 2.7.1.48), encoded by WP_049716640.1.
- CMP + H2O -> Cytidine + Phosphate in the periplasm. 5'-nucleotidase (CMP) (EC 3.1.3.91), encoded by WP_049716436.1.
- DTMP + H2O -> Phosphate + Thymidine in the periplasm. 5'-nucleotidase (dTMP) (EC 3.1.3.89), encoded by WP_049716436.1.
- DAMP + H2O -> Deoxyadenosine + Phosphate in the periplasm. 5'-nucleotidase (dAMP) (EC 3.1.3.89), encoded by WP_049716436.1.
- AMP + H2O -> Adenosine + Phosphate in the cytosol. 5'-nucleotidase (AMP) (EC 3.1.3.5), encoded by WP_049715395.1.
- Adenosine + H+ + H2O -> Inosine + Ammonium in the cytosol. Adenosine deaminase (EC 3.5.4.4), encoded by WP_049716635.1 or WP_049717416.1.
- Adenosine + ATP -> ADP + AMP + H+ in the cytosol. Adenosine kinase (EC 2.7.1.74), encoded by WP_049715515.1 or WP_049718680.1.
- AMP + H2O -> Adenosine + Phosphate in the periplasm. 5'-nucleotidase (AMP) (EC 3.1.3.5), encoded by WP_049716436.1.
- DGMP + H2O -> Deoxyguanosine + Phosphate in the periplasm. 5'-nucleotidase (dGMP) (EC 3.1.3.89), encoded by WP_049716436.1.
- GMP + H2O -> Guanosine + Phosphate in the periplasm. 5'-nucleotidase (GMP) (EC 3.1.3.5), encoded by WP_049716436.1.
- GTP + H2O -> GDP + H+ + Phosphate in the cytosol. Nucleoside-triphosphatase (GTP) (EC 3.6.5.6), encoded by WP_049714084.1 or WP_049716861.1.
- GTP + H2O -> GMP + H+ + Diphosphate in the cytosol. Nucleoside triphosphate pyrophosphorylase (gtp) (EC 3.6.1.8), encoded by WP_049713906.1 or WP_049716442.1.
- ATP + H2O -> AMP + H+ + Diphosphate in the cytosol. Nucleoside triphosphate pyrophosphorylase (atp) (EC 3.6.1.8), encoded by WP_049713906.1.
- GTP + H2O -> Guanosine + Inorganic triphosphate in the cytosol. Nucleoside triphosphate tripolyhydrolase, encoded by WP_078871108.1.
- ADP + Reduced thioredoxin -> DADP + H2O + Oxidized thioredoxin in the cytosol. Ribonucleoside-diphosphate reductase (ADP) (EC 1.17.4.1), encoded by WP_049717159.1 or WP_049717229.1 or WP_049719067.1 or (WP_049716874.1 and WP_078871285.1) or (WP_049714786.1 and WP_049716874.1 and WP_078871285.1).
- ATP + DAMP <-> ADP + DADP in the cytosol. Deoxyadenylate kinase (EC 2.7.4.3), encoded by WP_049718680.1 or WP_049719061.1.
- ATP + DADP <-> ADP + DATP in the cytosol. Nucleoside-diphosphate kinase (ATP:dADP) (EC 2.7.4.6), encoded by WP_049719487.1.
- DATP + H+ + H2O -> DITP + Ammonium in the cytosol. DATP amine hydrolysis (spontaneous), spontaneous (no gene).
- DITP + H2O -> DIMP + H+ + Diphosphate in the cytosol. Nucleoside triphosphate pyrophosphorylase (ditp) (EC 3.6.1.66), encoded by WP_049713906.1 or WP_049719327.1.
- DIMP + H2O -> Deoxyinosine + Phosphate in the cytosol. 5'-nucleotidase (dIMP), encoded by WP_078871196.1.
- DATP + H2O -> DAMP + H+ + Diphosphate in the cytosol. Nucleoside triphosphate pyrophosphorylase (datp) (EC 3.6.1.19), encoded by WP_049713906.1.
- DAMP + H2O -> Deoxyadenosine + Phosphate in the cytosol. 5'-nucleotidase (dAMP) (EC 3.1.3.89), encoded by WP_049715395.1 or WP_078871196.1.
- Deoxyadenosine + H+ + H2O -> Deoxyinosine + Ammonium in the cytosol. Deoxyadenosine deaminase (EC 3.5.4.4), encoded by WP_049717416.1.
- GDP + Reduced thioredoxin -> DGDP + H2O + Oxidized thioredoxin in the cytosol. Ribonucleoside-diphosphate reductase (GDP) (EC 1.17.4.1), encoded by WP_049717159.1 or WP_049717229.1 or WP_049719067.1 or (WP_049716074.1 and WP_078871167.1) or (WP_049716874.1 and WP_078871285.1) or (WP_049714786.1 and WP_049716874.1 and WP_078871285.1).
- ATP + DGMP <-> ADP + DGDP in the cytosol. Deoxyguanylate kinase (dGMP:ATP) (EC 2.7.4.8), encoded by WP_078871532.1.
- ATP + DGDP <-> ADP + DGTP in the cytosol. Nucleoside-diphosphate kinase (ATP:dGDP) (EC 2.7.4.6), encoded by WP_049719487.1.
- DGTP + H2O -> DGMP + H+ + Diphosphate in the cytosol. Nucleoside triphosphate pyrophosphorylase (dgtp) (EC 3.6.1.19), encoded by WP_049713906.1 or WP_049716442.1.
- DGMP + H2O -> Deoxyguanosine + Phosphate in the cytosol. 5'-nucleotidase (dGMP) (EC 3.1.3.89), encoded by WP_049715395.1 or WP_078871196.1.
- DGTP + H2O -> Deoxyguanosine + Inorganic triphosphate in the cytosol. Nucleoside triphosphate tripolyhydrolase (EC 3.1.5.1), encoded by WP_078871108.1.
- Reduced thioredoxin + UDP -> DUDP + H2O + Oxidized thioredoxin in the cytosol. Ribonucleoside-diphosphate reductase (UDP) (EC 1.17.4.1), encoded by WP_049717159.1 or WP_049717229.1 or WP_049719067.1 or (WP_049716874.1 and WP_078871285.1) or (WP_049714786.1 and WP_049716874.1 and WP_078871285.1).
- ATP + Reduced thioredoxin -> DATP + H2O + Oxidized thioredoxin in the cytosol. Ribonucleoside triphosphate reductase  ATP (EC 1.17.4.2), encoded by WP_049714786.1.
- GTP + Reduced thioredoxin -> DGTP + H2O + Oxidized thioredoxin in the cytosol. Ribonucleoside triphosphate reductase  GTP (EC 1.17.4.2), encoded by WP_049714786.1.